Organism: Gordonia asplenii. Proteins placed by automatic annotation (unreviewed entries).

Sub-pathway: 2-amino-4-hydroxy-6-hydroxymethyl-7,8-dihydropteridine diphosphate from 7,8-dihydroneopterin triphosphate
Step 3 of 4: dihydroneopterin aldolase (EC 4.1.2.25); 7,8-dihydroneopterin oxygenase (EC 1.13.11.81). Genes: folB (HH308_26525, A0A848L1N1)
  7,8-dihydroneopterin = 6-hydroxymethyl-7,8-dihydropterin + glycolaldehyde [RHEA:10540]
  7,8-dihydroneopterin + O2 = 7,8-dihydroxanthopterin + glycolaldehyde + formate + H(+) [RHEA:45332]
Step 4 of 4: 2-amino-4-hydroxy-6-hydroxymethyldihydropteridine diphosphokinase (EC 2.7.6.3). Genes: folK (HH308_26530, A0A848L705)
  6-hydroxymethyl-7,8-dihydropterin + ATP = (7,8-dihydropterin-6-yl)methyl diphosphate + AMP + H(+) [RHEA:11412]

Sub-pathway: 7,8-dihydrofolate from 2-amino-4-hydroxy-6-hydroxymethyl-7,8-dihydropteridine diphosphate and 4-aminobenzoate
Step 1 of 2: dihydropteroate synthase (EC 2.5.1.15). Genes: folP (HH308_26520, A0A848L7R4)
  (7,8-dihydropterin-6-yl)methyl diphosphate + 4-aminobenzoate = 7,8-dihydropteroate + diphosphate [RHEA:19949]

Sub-pathway: 5,6,7,8-tetrahydrofolate from 7,8-dihydrofolate
Step 1 of 1: dihydrofolate reductase (EC 1.5.1.3). Genes: HH308_01440 (A0A848KMI0)
  (6S)-5,6,7,8-tetrahydrofolate + NADP(+) = 7,8-dihydrofolate + NADPH + H(+) [RHEA:15009]

Not placed at a step:
Other members. Genes: folP (HH308_12565, A0A848KTL3)

Pathway: tetrahydrofolate biosynthesis (cofactor biosynthesis) in Gordonia asplenii.
